Organism: Pseudomonas sihuiensis. Proteins placed by automatic annotation (unreviewed entries).

Member: apolipoprotein N-acyltransferase (EC 2.3.1.269). Genes: lnt (SAMN05216363_3017, A0A1H2M9S3)
  N-terminal S-1,2-diacyl-sn-glyceryl-L-cysteinyl-[lipoprotein] + a glycerophospholipid = N-acyl-S-1,2-diacyl-sn-glyceryl-L-cysteinyl-[lipoprotein] + a 2-acyl-sn-glycero-3-phospholipid + H(+) [RHEA:48228]

Pathway: lipoprotein biosynthesis (N-acyl transfer) (protein modification) in Pseudomonas sihuiensis.
